Regulon: Glyma.09G211400 targets
Species: Glycine max
Database: PlantRegMap
Method: promoter scan with the factor's binding motif, no further support

Genes with the motif in their promoter (384):
Glyma.01G025700, Glyma.01G057100, Glyma.01G058300, Glyma.01G068800, Glyma.01G087000, Glyma.01G101000, Glyma.01G131500, Glyma.01G134900, Glyma.01G179700, Glyma.01G180800, Glyma.01G187700, Glyma.01G197500, Glyma.01G211700, Glyma.01G218000, Glyma.01G232800, Glyma.02G103200, Glyma.02G103300, Glyma.02G113000, Glyma.02G115400, Glyma.02G125400, Glyma.02G125600, Glyma.02G171400, Glyma.02G179200, Glyma.02G188300, Glyma.02G202500,
Glyma.02G210300, Glyma.02G238900, Glyma.02G249100, Glyma.02G256400, Glyma.02G262200, Glyma.02G263800, Glyma.02G289300, Glyma.02G292800, Glyma.02G303000, Glyma.03G010900, Glyma.03G013800, Glyma.03G038900, Glyma.03G082900, Glyma.03G089000, Glyma.03G093300, Glyma.03G158300, Glyma.03G159000, Glyma.03G169700, Glyma.03G171600, Glyma.03G172100, Glyma.03G189900, Glyma.03G202100, Glyma.03G226200, Glyma.03G248600, Glyma.03G251400,
Glyma.03G262100, Glyma.04G000700, Glyma.04G007300, Glyma.04G021900, Glyma.04G027100, Glyma.04G030900, Glyma.04G044000, Glyma.04G061900, Glyma.04G071800, Glyma.04G072000, Glyma.04G080900, Glyma.04G083500, Glyma.04G089800, Glyma.04G110500, Glyma.04G112200, Glyma.04G117400, Glyma.04G121300, Glyma.04G127000, Glyma.04G130200, Glyma.04G137400, Glyma.04G172800, Glyma.04G193500, Glyma.04G197900, Glyma.04G198500, Glyma.04G221700,
Glyma.04G248700, Glyma.05G010500, Glyma.05G014800, Glyma.05G026500, Glyma.05G036700, Glyma.05G042600, Glyma.05G044100, Glyma.05G055800, Glyma.05G056400, Glyma.05G066800, Glyma.05G067600, Glyma.05G098000, Glyma.05G115800, Glyma.05G118300, Glyma.05G124900, Glyma.05G159400, Glyma.05G200900, Glyma.05G202200, Glyma.05G220500, Glyma.05G236800, Glyma.05G236900, Glyma.05G240500, Glyma.06G007300, Glyma.06G040200, Glyma.06G060700,
Glyma.06G066700, Glyma.06G069000, Glyma.06G085000, Glyma.06G093700, Glyma.06G096000, Glyma.06G114900, Glyma.06G119700, Glyma.06G120000, Glyma.06G136400, Glyma.06G145000, Glyma.06G159700, Glyma.06G183700, Glyma.06G205900, Glyma.06G215500, Glyma.06G223200, Glyma.06G241700, Glyma.06G248700, Glyma.06G295800, Glyma.06G303500, Glyma.06G307600, Glyma.06G311600, Glyma.06G321500, Glyma.06G322400, Glyma.06G325600, Glyma.07G019400,
Glyma.07G025100, Glyma.07G054700, Glyma.07G061100, Glyma.07G081400, Glyma.07G082300, Glyma.07G084800, Glyma.07G093500, Glyma.07G121700, Glyma.07G122600, Glyma.07G139700, Glyma.07G141200, Glyma.07G171000, Glyma.07G208600, Glyma.07G214600, Glyma.07G243200, Glyma.07G243800, Glyma.07G248600, Glyma.07G267400, Glyma.07G267900, Glyma.08G017600, Glyma.08G047400, Glyma.08G051900, Glyma.08G052200, Glyma.08G055600, Glyma.08G056400,
Glyma.08G080200, Glyma.08G137300, Glyma.08G140900, Glyma.08G149400, Glyma.08G156800, Glyma.08G175100, Glyma.08G188500, Glyma.08G190300, Glyma.08G195000, Glyma.08G195100, Glyma.08G207100, Glyma.08G232900, Glyma.08G240600, Glyma.08G250500, Glyma.08G255700, Glyma.08G266700, Glyma.08G294100, Glyma.08G296800, Glyma.08G297000, Glyma.08G306300, Glyma.08G315900, Glyma.08G339200, Glyma.08G341100, Glyma.09G006500, Glyma.09G010200,
Glyma.09G018900, Glyma.09G027000, Glyma.09G060700, Glyma.09G062000, Glyma.09G065300, Glyma.09G108000, Glyma.09G137900, Glyma.09G150000, Glyma.09G172700, Glyma.09G197000, Glyma.09G213600, Glyma.09G213700, Glyma.09G218900, Glyma.09G246300, Glyma.09G246800, Glyma.09G267000, Glyma.09G276300, Glyma.10G006200, Glyma.10G068500, Glyma.10G076900, Glyma.10G084200, Glyma.10G092700, Glyma.10G093000, Glyma.10G117600, Glyma.10G121600,
Glyma.10G136700, Glyma.10G145400, Glyma.10G159000, Glyma.10G166600, Glyma.10G186000, Glyma.10G193100, Glyma.10G202000, Glyma.10G217200, Glyma.10G234100, Glyma.10G244200, Glyma.10G256200, Glyma.10G261300, Glyma.10G276100, Glyma.10G295600, Glyma.10G295700, Glyma.10G296100, Glyma.10G297300, Glyma.10G298500, Glyma.11G002500, Glyma.11G023500, Glyma.11G057300, Glyma.11G094100, Glyma.11G104700, Glyma.11G123300, Glyma.11G132800,
Glyma.11G147300, Glyma.11G152300, Glyma.11G154900, Glyma.11G155600, Glyma.11G169100, Glyma.11G196000, Glyma.11G204600, Glyma.11G208300, Glyma.11G212200, Glyma.12G004100, Glyma.12G004800, Glyma.12G025900, Glyma.12G063600, Glyma.12G079200, Glyma.12G087700, Glyma.12G091500, Glyma.12G100400, Glyma.12G109600, Glyma.12G115800, Glyma.12G122100, Glyma.12G124800, Glyma.12G130900, Glyma.12G162000, Glyma.12G169600, Glyma.12G184900,
Glyma.12G185900, Glyma.12G199400, Glyma.12G199500, Glyma.13G093700, Glyma.13G132000, Glyma.13G232000, Glyma.13G276500, Glyma.13G297300, Glyma.13G313400, Glyma.13G315500, Glyma.13G326800, Glyma.14G006700, Glyma.14G010900, Glyma.14G026200, Glyma.14G030300, Glyma.14G037700, Glyma.14G041800, Glyma.14G054400, Glyma.14G054900, Glyma.14G056600, Glyma.14G067300, Glyma.14G093100, Glyma.14G094400, Glyma.14G120700, Glyma.14G131400,
Glyma.14G141100, Glyma.14G144800, Glyma.14G150100, Glyma.14G181100, Glyma.15G072500, Glyma.15G073200, Glyma.15G132800, Glyma.15G162200, Glyma.15G196100, Glyma.15G201500, Glyma.15G231500, Glyma.15G233600, Glyma.15G250200, Glyma.16G004400, Glyma.16G040100, Glyma.16G062700, Glyma.16G091800, Glyma.16G100700, Glyma.16G100800, Glyma.16G106400, Glyma.16G112500, Glyma.16G113200, Glyma.16G129200, Glyma.16G148100, Glyma.16G158800,
Glyma.16G163600, Glyma.16G175600, Glyma.16G182700, Glyma.16G184700, Glyma.16G185100, Glyma.16G188000, Glyma.16G190200, Glyma.16G191800, Glyma.16G192300, Glyma.16G193700, Glyma.16G201400, Glyma.16G202200, Glyma.16G222300, Glyma.17G015100, Glyma.17G031200, Glyma.17G034500, Glyma.17G078900, Glyma.17G087200, Glyma.17G115900, Glyma.17G123300, Glyma.17G137900, Glyma.17G141600, Glyma.17G165100, Glyma.17G246200, Glyma.17G247200,
Glyma.18G009800, Glyma.18G017200, Glyma.18G023800, Glyma.18G060100, Glyma.18G064300, Glyma.18G077300, Glyma.18G125200, Glyma.18G157000, Glyma.18G159300, Glyma.18G184200, Glyma.18G191300, Glyma.18G211600, Glyma.18G229300, Glyma.18G250800, Glyma.18G255200, Glyma.18G257500, Glyma.18G262100, Glyma.18G269700, Glyma.19G019000, Glyma.19G023700, Glyma.19G026600, Glyma.19G067100, Glyma.19G070700, Glyma.19G081500, Glyma.19G084400,
Glyma.19G100000, Glyma.19G102200, Glyma.19G118600, Glyma.19G126500, Glyma.19G137500, Glyma.19G157100, Glyma.19G177100, Glyma.19G185400, Glyma.19G197900, Glyma.19G210200, Glyma.19G228700, Glyma.19G254800, Glyma.20G001400, Glyma.20G005100, Glyma.20G014300, Glyma.20G017600, Glyma.20G026900, Glyma.20G032400, Glyma.20G049700, Glyma.20G100000, Glyma.20G129000, Glyma.20G135400, Glyma.20G151400, Glyma.20G158400, Glyma.20G171600,
Glyma.20G175200, Glyma.20G175400, Glyma.20G200800, Glyma.20G222600, Glyma.20G240200, Glyma.20G250100, Glyma.U012400, Glyma.U031900, Glyma.U040900
